Pyruvate fermentation to lactate in Occultella aeris

Class: Fermentation. Proteins placed by automatic annotation (unreviewed entries).

Sub-pathway: (S)-lactate from pyruvate
Step 1 of 1: L-lactate dehydrogenase (EC 1.1.1.27). Genes: ldh2 (HALOF300_03892, A0A7M4DP11)
  (S)-lactate + NAD(+) = pyruvate + NADH + H(+) [RHEA:23444]
